L-leucine biosynthesis in Lautropia mirabilis ATCC 51599

Class: Amino-acid biosynthesis. Proteins placed by automatic annotation (unreviewed entries).

Sub-pathway: L-leucine from 3-methyl-2-oxobutanoate
Step 1 of 4: 2-isopropylmalate synthase (EC 2.3.3.13). Genes: leuA (HMPREF0551_1973, E7RZ59)
  3-methyl-2-oxobutanoate + acetyl-CoA + H2O = (2S)-2-isopropylmalate + CoA + H(+) [RHEA:21524]
Step 2 of 4: 3-isopropylmalate dehydratase (EC 4.2.1.33). Genes: leuD (HMPREF0551_1102, E7RWP0), leuC (HMPREF0551_1103, E7RWP1)
  (2R,3S)-3-isopropylmalate = (2S)-2-isopropylmalate [RHEA:32287]
Step 3 of 4: 3-isopropylmalate dehydrogenase (EC 1.1.1.85). Genes: leuB (HMPREF0551_1100, E7RWN8)
  (2R,3S)-3-isopropylmalate + NAD(+) = 4-methyl-2-oxopentanoate + CO2 + NADH [RHEA:32271]
Step 4 of 4: branched-chain-amino-acid transaminase (EC 2.6.1.42). Genes: ilvE (HMPREF0551_1685, E7RYC1)
  L-valine + 2-oxoglutarate = 3-methyl-2-oxobutanoate + L-glutamate [RHEA:24813]
  L-leucine + 2-oxoglutarate = 4-methyl-2-oxopentanoate + L-glutamate [RHEA:18321]
  L-isoleucine + 2-oxoglutarate = (S)-3-methyl-2-oxopentanoate + L-glutamate [RHEA:24801]
